Bile acid recycling in Oreochromis niloticus
Subsystem of 8128 (GEMsforTrophicLevels), a genome-scale metabolic model of Oreochromis niloticus. It holds 33 reactions and 15 genes.

- H2O + sulfoglycolithocholate => glycolithocholate + H+ + sulfate in the cytosol. Steryl-Sulfatase (EC 3.1.6.2), encoded by sts. PMID 1606923, 10049998.
- AMP + choloyl-CoA + PPi <=> ATP + cholate + CoA in the endoplasmic reticulum. HMR_1848 (EC 6.2.1.7), encoded by LOC109201153. PMID 10749848, 10884298, 438652.
- cholate [extracellular] + GSH [cytosol] + HCO3- [cytosol] <=> cholate [cytosol] + GSH [extracellular] + HCO3- [extracellular]. HMR_1875, encoded by slc7a9. PMID 11076394, 11076396, 14579113.
- cholate [extracellular] + glutathionyl-leukotriene C4 [cytosol] + HCO3- [cytosol] <=> cholate [cytosol] + glutathionyl-leukotriene C4 [extracellular] + HCO3- [extracellular]. HMR_1880, encoded by slc7a9. PMID 11076394, 11076396, 14579113.
- cholate [extracellular] + HCO3- [cytosol] + S-glutathionyl-2-4-dinitrobenzene [cytosol] <=> cholate [cytosol] + HCO3- [extracellular] + S-glutathionyl-2-4-dinitrobenzene [extracellular]. HMR_1881, encoded by slc7a9. PMID 11076394, 11076396, 14579113.
- cholate [extracellular] + HCO3- [cytosol] + S-glutathionyl-ethacrynic acid [cytosol] <=> cholate [cytosol] + HCO3- [extracellular] + S-glutathionyl-ethacrynic acid [extracellular]. HMR_1882, encoded by slc7a9. PMID 11076394, 11076396, 14579113.
- glycocholate [extracellular] + GSH [cytosol] + HCO3- [cytosol] <=> glycocholate [cytosol] + GSH [extracellular] + HCO3- [extracellular]. HMR_1876, encoded by slc7a9. PMID 11076394, 11076396, 14579113.
- ATP [cytosol] + glycocholate [cytosol] + H2O [cytosol] => ADP [cytosol] + glycocholate [extracellular] + H+ [cytosol] + Pi [cytosol]. HMR_1868, encoded by abcc10 or LOC100712200 or abcb11b or abcc4 or ENSONIG00000011902 or abcc6a or LOC100708507 or ENSONIG00000030995. PMID 12663868, 17404808, 11076396.
- glycocholate [extracellular] + Na+ [extracellular] => glycocholate [cytosol] + Na+ [cytosol]. HMR_1862, encoded by ENSONIG00000005766 or LOC100701737 or ENSONIG00000028469. PMID 15297262.
- glutathionyl-leukotriene C4 [cytosol] + glycocholate [extracellular] + HCO3- [cytosol] <=> glutathionyl-leukotriene C4 [extracellular] + glycocholate [cytosol] + HCO3- [extracellular]. HMR_1883, encoded by slc7a9. PMID 11076394, 11076396, 14579113.
- chenodiol [extracellular] + glutathionyl-leukotriene C4 [cytosol] + HCO3- [cytosol] <=> chenodiol [cytosol] + glutathionyl-leukotriene C4 [extracellular] + HCO3- [extracellular]. HMR_1886, encoded by slc7a9. PMID 11076394, 11076396, 14579113.
- ATP [cytosol] + chenodiol [cytosol] + H2O [cytosol] => ADP [cytosol] + chenodiol [extracellular] + H+ [cytosol] + Pi [cytosol]. HMR_1853, encoded by abcc1. PMID 14716480, 15209530, 15297262.
- chenodiol [extracellular] + 2 Na+ [extracellular] => chenodiol [cytosol] + 2 Na+ [cytosol]. HMR_1864, encoded by ENSONIG00000005766 or LOC100701737 or ENSONIG00000028469. PMID 11076396, 11819755, 17404808, 6384004.
- chenodiol [extracellular] + HCO3- [cytosol] + S-glutathionyl-2-4-dinitrobenzene [cytosol] <=> chenodiol [cytosol] + HCO3- [extracellular] + S-glutathionyl-2-4-dinitrobenzene [extracellular]. HMR_1887, encoded by slc7a9. PMID 11076394, 11076396, 14579113.
- chenodiol [extracellular] + HCO3- [cytosol] + S-glutathionyl-ethacrynic acid [cytosol] <=> chenodiol [cytosol] + HCO3- [extracellular] + S-glutathionyl-ethacrynic acid [extracellular]. HMR_1888, encoded by slc7a9. PMID 11076394, 11076396, 14579113.
- GSH [cytosol] + HCO3- [cytosol] + taurocholate [extracellular] <=> GSH [extracellular] + HCO3- [extracellular] + taurocholate [cytosol]. HMR_1877, encoded by slc7a9. PMID 11076394, 11076396, 14579113.
- GSH [cytosol] + HCO3- [cytosol] + taurochenodeoxycholate [extracellular] <=> GSH [extracellular] + HCO3- [extracellular] + taurochenodeoxycholate [cytosol]. HMR_1879, encoded by slc7a9. PMID 11076394, 11076396, 14579113.
- glycocholate [extracellular] + HCO3- [cytosol] + S-glutathionyl-2-4-dinitrobenzene [cytosol] <=> glycocholate [cytosol] + HCO3- [extracellular] + S-glutathionyl-2-4-dinitrobenzene [extracellular]. HMR_1884, encoded by slc7a9. PMID 11076394, 11076396, 14579113.
- glycocholate [extracellular] + HCO3- [cytosol] + S-glutathionyl-ethacrynic acid [cytosol] <=> glycocholate [cytosol] + HCO3- [extracellular] + S-glutathionyl-ethacrynic acid [extracellular]. HMR_1885, encoded by slc7a9. PMID 11076394, 11076396, 14579113.
- glutathionyl-leukotriene C4 [cytosol] + HCO3- [cytosol] + taurocholate [extracellular] <=> glutathionyl-leukotriene C4 [extracellular] + HCO3- [extracellular] + taurocholate [cytosol]. HMR_1889, encoded by slc7a9. PMID 11076394, 11076396, 14579113.
- glutathionyl-leukotriene C4 [cytosol] + HCO3- [cytosol] + taurochenodeoxycholate [extracellular] <=> glutathionyl-leukotriene C4 [extracellular] + HCO3- [extracellular] + taurochenodeoxycholate [cytosol]. HMR_1892, encoded by slc7a9. PMID 11076394, 11076396, 14579113.
- HCO3- [cytosol] + S-glutathionyl-2-4-dinitrobenzene [cytosol] + taurocholate [extracellular] <=> HCO3- [extracellular] + S-glutathionyl-2-4-dinitrobenzene [extracellular] + taurocholate [cytosol]. HMR_1890, encoded by slc7a9. PMID 11076394, 11076396, 14579113.
- HCO3- [cytosol] + S-glutathionyl-ethacrynic acid [cytosol] + taurocholate [extracellular] <=> HCO3- [extracellular] + S-glutathionyl-ethacrynic acid [extracellular] + taurocholate [cytosol]. HMR_1891, encoded by slc7a9. PMID 11076394, 11076396, 14579113.
- HCO3- [cytosol] + S-glutathionyl-2-4-dinitrobenzene [cytosol] + taurochenodeoxycholate [extracellular] <=> HCO3- [extracellular] + S-glutathionyl-2-4-dinitrobenzene [extracellular] + taurochenodeoxycholate [cytosol]. HMR_1893, encoded by slc7a9. PMID 11076394, 11076396, 14579113.
- HCO3- [cytosol] + S-glutathionyl-ethacrynic acid [cytosol] + taurochenodeoxycholate [extracellular] <=> HCO3- [extracellular] + S-glutathionyl-ethacrynic acid [extracellular] + taurochenodeoxycholate [cytosol]. HMR_1894, encoded by slc7a9. PMID 11076394, 11076396, 14579113.
- ATP [cytosol] + H2O [cytosol] + taurochenodeoxycholate [cytosol] => ADP [cytosol] + H+ [cytosol] + Pi [cytosol] + taurochenodeoxycholate [extracellular]. HMR_1872, encoded by abcc1 or LOC100712200 or abcb11b or abcc4 or ENSONIG00000011902. PMID 12663868, 17404808, 11076396.
- 2 Na+ [extracellular] + taurochenodeoxycholate [extracellular] => 2 Na+ [cytosol] + taurochenodeoxycholate [cytosol]. HMR_1866, encoded by ENSONIG00000005766 or LOC100701737 or ENSONIG00000028469. PMID 11076396, 11819755, 17404808, 6384004.
- ATP [cytosol] + H2O [cytosol] + taurocholate [cytosol] => ADP [cytosol] + H+ [cytosol] + Pi [cytosol] + taurocholate [extracellular]. HMR_1870, encoded by abcc10 or LOC100712200 or abcb11b or abcc4 or ENSONIG00000011902 or abcc6a or LOC100708507 or ENSONIG00000030995. PMID 12663868, 17404808, 11076396.
- 2 Na+ [extracellular] + taurocholate [extracellular] => 2 Na+ [cytosol] + taurocholate [cytosol]. HMR_1865, encoded by ENSONIG00000005766 or LOC100701737 or ENSONIG00000028469. PMID 11076396, 11819755, 17404808, 6384004.
- glycocholate [extracellular] + 2 Na+ [extracellular] => glycocholate [cytosol] + 2 Na+ [cytosol]. HMR_1863, encoded by ENSONIG00000005766 or LOC100701737 or ENSONIG00000028469. PMID 11076396, 11819755, 17404808, 6384004.
- ATP [cytosol] + bilirubin-bisglucuronoside [cytosol] + H2O [cytosol] => ADP [cytosol] + bilirubin-bisglucuronoside [extracellular] + H+ [cytosol] + Pi [cytosol]. HMR_1896, encoded by abcc1. PMID 16983557, 16847695.
- glycochenodeoxycholate [extracellular] + 2 Na+ [extracellular] => glycochenodeoxycholate [cytosol] + 2 Na+ [cytosol]. HMR_1867, encoded by ENSONIG00000005766 or LOC100701737 or ENSONIG00000028469. PMID 11076396, 11819755, 17404808, 6384004.
- ATP [cytosol] + glycochenodeoxycholate [cytosol] + H2O [cytosol] => ADP [cytosol] + glycochenodeoxycholate [extracellular] + H+ [cytosol] + Pi [cytosol]. HMR_1874, encoded by LOC100712200 or abcb11b or abcc4 or ENSONIG00000011902. PMID 12663868, 17404808, 11076396.

Genes: sts, LOC109201153, abcc1, ENSONIG00000005766, LOC100701737, ENSONIG00000028469, abcc10, LOC100712200, abcb11b, abcc4, ENSONIG00000011902, abcc6a, LOC100708507, ENSONIG00000030995, slc7a9